A KEGG organism pathway
Organism: Phanerochaete carnosa (Eukaryotes > Fungi > Basidiomycetes > Agaricomycetes)
Projected from a reference pathway through KEGG orthologs, so not all of it need apply to this organism.

[Interactions and regulation (reference wiring, genes placed by orthology)]
- Key: -> activation, -| inhibition, => induced expression, =| repressed expression, --- binding, -+- dissociation, ..> indirect effect, -/- lost interaction, ... state change.
- PHACADRAFT_28955 [PAN2] --- PHACADRAFT_261316 [PAN3]
- PHACADRAFT_116674 [PABPC]/PHACADRAFT_255926 [PABPC] -> PHACADRAFT_261316 [PAN3] (binding/association)
- PHACADRAFT_116674 [PABPC]/PHACADRAFT_255926 [PABPC] -> PHACADRAFT_262415 [CNOT7_8]

[Genes]
- PHACADRAFT_254246: hypothetical protein [K12584; EC 3.6.1.59]
- PHACADRAFT_156409: hypothetical protein [K07573]
- PHACADRAFT_258426: hypothetical protein [K03679]
- PHACADRAFT_199383: hypothetical protein [K03681]
- PHACADRAFT_181840: hypothetical protein [K12586]
- PHACADRAFT_161608: hypothetical protein [K12587]
- PHACADRAFT_129196: hypothetical protein [K12589]
- PHACADRAFT_31210: hypothetical protein [K11600]
- PHACADRAFT_88763: hypothetical protein [K12590]
- PHACADRAFT_129278: hypothetical protein [K03678]
- PHACADRAFT_214164: hypothetical protein [K12591; EC 3.1.13.-]
- PHACADRAFT_24615: hypothetical protein [K12592]
- PHACADRAFT_190976: hypothetical protein [K03514; EC 2.7.7.19]
- PHACADRAFT_93478: hypothetical protein [K03514; EC 2.7.7.19]
- PHACADRAFT_250735: hypothetical protein [K12597]
- PHACADRAFT_259600: hypothetical protein [K12598; EC 5.6.2.6]
- PHACADRAFT_156677: hypothetical protein [K12599; EC 5.6.2.6]
- PHACADRAFT_145635: hypothetical protein [K12600]
- PHACADRAFT_251012: hypothetical protein [K12602]
- PHACADRAFT_258719: hypothetical protein [K12603; EC 3.1.13.4]
- PHACADRAFT_144527: hypothetical protein [K12604]
- PHACADRAFT_33313: hypothetical protein [K12605]
- PHACADRAFT_250243: hypothetical protein [K12580]
- PHACADRAFT_122027: hypothetical protein [K10643; EC 2.3.2.27]
- PHACADRAFT_262415: hypothetical protein [K12581]
- PHACADRAFT_263678: hypothetical protein [K12606]
- PHACADRAFT_250733: hypothetical protein [K12608]
- PHACADRAFT_90445: hypothetical protein [K12609]
- PHACADRAFT_116674: hypothetical protein [K13126]
- PHACADRAFT_255926: hypothetical protein [K13126]
- PHACADRAFT_28955: hypothetical protein [K12571; EC 3.1.13.4]
- PHACADRAFT_261316: hypothetical protein [K12572]
- PHACADRAFT_84000: hypothetical protein [K12613; EC 3.6.1.62]
- PHACADRAFT_182411: hypothetical protein [K12614; EC 5.6.2.7]
- PHACADRAFT_264464: hypothetical protein [K12617]
- PHACADRAFT_247289: hypothetical protein [K12620]
- PHACADRAFT_170423: hypothetical protein [K12622]
- PHACADRAFT_260106: hypothetical protein [K12623]
- PHACADRAFT_75901: hypothetical protein [K12625]
- PHACADRAFT_261323: hypothetical protein [K12626]
- PHACADRAFT_251944: hypothetical protein [K12627]
- PHACADRAFT_248428: hypothetical protein [K01689; EC 4.2.1.11]
- PHACADRAFT_252630: hypothetical protein [K00850; EC 2.7.1.11]
- PHACADRAFT_259748: hypothetical protein [K04043]
- PHACADRAFT_265217: hypothetical protein [K04077; EC 5.6.1.7]

Name of this pathway: RNA degradation - Phanerochaete carnosa
KEGG pathway pco03018
Class: Genetic Information Processing > Folding, sorting and degradation
